Path2Models BMID000000141553: Ubiquinone and other terpenoid-quinone biosynthesis
Organism: Thioalkalivibrio sp. (strain K90mix)
22 reactions and 18 genes.
The model assigns no subsystems; reactions are grouped by the KEGG pathway of their KEGG reaction, so a group may be only a fragment of its pathway. Arrows are two-way because the pipeline did not curate directions.

reaction | equation | compartment | EC | gene rule | PMID
MNXR3953_i: S-adenosyl-L-methionine:3-(all-trans-octaprenyl)benzene-1,2-diol 2-O-methyltransferase | H(+) + 2-methoxy-6-(all-trans-octaprenyl)phenol + S-adenosyl-L-homocysteine <-> S-adenosyl-L-methionine + 3-(all-trans-octaprenyl)benzene-1,2-diol | intracellular | 2.1.1.222, 2.1.1.64 | TK90_1507 or MetaCyc_GH8D_1454_MONOMER or MetaCyc_GH8D_1563_MONOMER | -
MNXR15867_i: R04987 | 3-(all-trans-octaprenyl)benzene-1,2-diol + H2O + NADP(+) <-> H(+) + 2-octaprenylphenol + dioxygen + NADPH | intracellular | 1.14.13.- | TK90_0101 or MetaCyc_GH8D_101_MONOMER | -
MNXR3978_i: 3-octaprenyl-4-hydroxybenzoate carboxy-lyase | H(+) + 4-hydroxy-3-octaprenylbenzoate <-> CO(2) + 2-octaprenylphenol | intracellular | 4.1.1.- | TK90_0008 or TK90_0360 or MetaCyc_GH8D_8_MONOMER or MetaCyc_GH8D_366_MONOMER | -
MNXR59754_i: 4-hydroxy-3-polyprenylbenzoate carboxy-lyase | H(+) + 4-Hydroxy-3-polyprenylbenzoate <-> CO(2) + 2-Polyprenylphenol | intracellular | 4.1.1.- | TK90_0008 or TK90_0360 | -
MNXR18370_i: 2-polyprenylphenol,NADPH:oxygen oxidoreductase (6-hydroxylating) | H2O + NADP(+) + 2-Polyprenyl-6-hydroxyphenol <-> H(+) + dioxygen + 2-Polyprenylphenol + NADPH | intracellular | - | TK90_0101 | -
MNXR60918_i: R08775 | H2O + NADP(+) + 2-Polyprenyl-3-methyl-5-hydroxy-6-methoxy-1,4-benzoquinone <-> H(+) + dioxygen + NADPH + 2-Polyprenyl-3-methyl-6-methoxy-1,4-benzoquinone | intracellular | 1.14.13.- | TK90_2311 | -
MNXR60917_i: R08774 | S-adenosyl-L-homocysteine + 2-Polyprenyl-3-methyl-6-methoxy-1,4-benzoquinone <-> S-adenosyl-L-methionine + 2-Polyprenyl-6-methoxy-1,4-benzoquinone | intracellular | 2.1.1.201 | TK90_0103 or TK90_1055 | -
MNXR18374_i: R08773 | H2O + 2-Polyprenyl-6-methoxy-1,4-benzoquinone <-> dioxygen + 2-Polyprenyl-6-methoxyphenol | intracellular | 1.14.13.- | TK90_1820 | -
MNXR18371_i: S-adenosyl-L-methionine:3-polyprenylcatechol 1-O-methyltransferase | H(+) + S-adenosyl-L-homocysteine + 2-Polyprenyl-6-methoxyphenol <-> S-adenosyl-L-methionine + 2-Polyprenyl-6-hydroxyphenol | intracellular | 2.1.1.222 | TK90_1507 | -
MNXR60921_i: R08781 | S-adenosyl-L-homocysteine + Ubiquinone <-> S-adenosyl-L-methionine + 2-Polyprenyl-3-methyl-5-hydroxy-6-methoxy-1,4-benzoquinone | intracellular | 2.1.1.114, 2.1.1.64 | TK90_1507 | -
MNXR59897_i: R05614 | H(+) + S-adenosyl-L-homocysteine + Ubiquinone-8 <-> S-adenosyl-L-methionine + 5-hydroxy-6-methoxy-3-methyl-2-octaprenyl-1,4-benzoquinone | intracellular | 2.1.1.64 | TK90_1507 | -
MNXR60302_i: R06859 | H(+) + Phylloquinone + S-adenosyl-L-homocysteine <-> S-adenosyl-L-methionine + demethylphylloquinone | intracellular | 2.1.1.163 | TK90_0103 or TK90_1055 | -
MNXR59755_i: S-adenosyl-L-methione:demethylmenaquinone methyltransferase | H(+) + S-adenosyl-L-homocysteine + Menaquinone <-> S-adenosyl-L-methionine + 2-Demethylmenaquinone | intracellular | 2.1.1.163 | TK90_0103 or TK90_1055 | -
MNXR56039_i: methyltransferase | H(+) + S-adenosyl-L-homocysteine + 2-Octaprenyl-3-methyl-6-methoxy-1,4-benzoquinone <-> S-adenosyl-L-methionine + 6-methoxy-2-octaprenyl-1,4-benzoquinone | intracellular | 2.1.1.163, 2.1.1.201 | TK90_0103 or TK90_1055 | -
MNXR36135_i: R04989 | 2-methoxy-6-(all-trans-octaprenyl)phenol + dioxygen + NADPH <-> 6-methoxy-2-octaprenyl-1,4-benzoquinone + H2O + NADP(+) | intracellular | 1.14.13.- | TK90_1820 | -
MNXR59753_i: R04984 | H(+) + H2O + NADP(+) + 2-Hexaprenyl-3-methyl-5-hydroxy-6-methoxy-1,4-benzoquinone <-> H(+) + dioxygen + NADPH + 2-Hexaprenyl-3-methyl-6-methoxy-1,4-benzoquinone | intracellular | 1.14.13.- | TK90_2311 | -
MNXR120_i: 4-Hydroxyphenylpyruvate:oxygen oxidoreductase (hydroxylating,decarboxylating) | CO(2) + homogentisate <-> 3-(4-hydroxyphenyl)pyruvate + dioxygen | intracellular | 1.13.11.27 | - | -
MNXR32524_i: L-tyrosine:2-oxoglutarate aminotransferase | 2-oxoglutarate + L-tyrosine zwitterion <-> 3-(4-hydroxyphenyl)pyruvate + L-glutamate | intracellular | 2.6.1.1, 2.6.1.5, 2.6.1.57, 2.6.1.9 | TK90_1241 or TK90_0377 or TK90_1208 | -
MNXR59756_i: Polyisopentenylpyrolinate:4-hydroxybenzoate nonaprenyltransferase | H(+) + diphosphate(3-) + 4-Hydroxy-3-polyprenylbenzoate <-> 4-hydroxybenzoate + all-trans-Polyprenyl diphosphate | intracellular | 2.5.1.-, 2.5.1.39 | TK90_2283 | -
MNXR55621_i: all-trans-octaprenyl-diphosphate:4-hydroxybenzoate 3-octaprenyltransferase | 4-hydroxybenzoate + all-trans-Octaprenyl diphosphate <-> diphosphate(3-) + 4-hydroxy-3-octaprenylbenzoate | intracellular | 2.5.1.-, 2.5.1.39 | TK90_2283 or MetaCyc_GH8D_1041_MONOMER | -
MNXR59898_i: R05616 | all-trans-Hexaprenyl diphosphate + 4-hydroxybenzoate <-> diphosphate(3-) + 3-hexaprenyl-4-hydroxybenzoate | intracellular | 2.5.1.-, 2.5.1.39 | - | -
MNXR58354_i: solanesyl-diphosphate:4-hydroxybenzoate nonaprenyltransferase | H(+) + diphosphate(3-) + nonaprenyl-4-hydroxybenzoate <-> 4-hydroxybenzoate + Solanesyl diphosphate | intracellular | 2.5.1.39 | - | -